folate polyglutamylation

Organism: Zea mays CML103
Source: MaizeGDB_E2P2_CML103 E2P2 pathway table (computationally predicted pathway/genome database)

Reaction steps:
1. a tetrahydrofolate + ATP + formate <=> an N10-formyltetrahydrofolate + ADP + phosphate (EC 6.3.4.3; FORMATETHFLIG-RXN)
   enzyme: formate--tetrahydrofolate ligase, encoded by Zm00021ab320020
2. an N10-formyltetrahydrofolate + L-glutamate + ATP => an N10-formyltetrahydrofolate + ADP + phosphate (EC 6.3.2.17; FORMYLTHFGLUSYNTH-RXN)
   no enzyme is linked to this step in the database
3. L-serine + a tetrahydrofolate <=> glycine + a 5,10-methylenetetrahydrofolate + H2O (EC 2.1.2.1; GLYOHMETRANS-RXN)
   enzyme: glycine hydroxymethyltransferase, encoded by Zm00021ab030510, Zm00021ab041460, Zm00021ab041470, Zm00021ab057140, Zm00021ab147470, Zm00021ab162940, Zm00021ab162990, Zm00021ab172090, Zm00021ab202430, Zm00021ab372580
4. a 5,10-methylenetetrahydrofolate + L-glutamate + ATP => a 5,10-methylenetetrahydrofolate + ADP + phosphate (EC 6.3.2.17; RXN0-2921)
   no enzyme is linked to this step in the database
5. a tetrahydrofolate + L-glutamate + ATP => a tetrahydrofolate + ADP + phosphate (EC 6.3.2.17; FOLYLPOLYGLUTAMATESYNTH-RXN)
   enzyme: tetrahydrofolate synthase, encoded by Zm00021ab018070, Zm00021ab044520, Zm00021ab399790, Zm00021ab411160

Genes (15): Zm00021ab320020, Zm00021ab030510, Zm00021ab041460, Zm00021ab041470, Zm00021ab057140, Zm00021ab147470, Zm00021ab162940, Zm00021ab162990, Zm00021ab172090, Zm00021ab202430, Zm00021ab372580, Zm00021ab018070, Zm00021ab044520, Zm00021ab399790, Zm00021ab411160

Identifier: PWY-2161
Pathway class: Folate Biosynthesis
Evidence in the reference record: experimental

Summary (from the reference record of this pathway):
General background: Folates act as carriers of one-carbon units in bacterial, mammalian and plant tissues and have been found central to the biosynthesis of various elemental compounds, including glycine, methionine, formylmethionine, thymidylate, pantothenate and purine nucleotides [PMID 11337394]. Polyglutamylation of folates up to seven glutamates appears to be crucial since the turnover rate of those compounds is markedly increased [PMID 9190084] and meets the high demands for folates as observed in plants [PMID 11960743]. The turnover of polyglutamylated folates is realized in various pathways (see folate polyglutamylation II) ensuring the recycling and interconversion of those at high costs produced metabolites. The broad variety of folates biosynthesized in tetrahydrofolate biosynthesis II or folate transformations II form the substrates for the polyglutamylation (this pathway) and the pathway transforming the various folate species (see folate transformations I). About the pathway: Polyglutamylation probably takes place after the reduction step of dihydrofoalate to tetrahydrofolate inclusive the subsequent conversion of related derivatives. The addition of glutamate residues to folate occurs via γ-carboxy-links that represent a specific bond which cannot be cleaved by peptidases or proteases specific for α-carboxyl-linked peptide bonds and require the catalytic specificity of gamma-glutamyl hydrolase. The serine hydroxymethyltransferase converts 5,10-methylene-THF to tetrahydrofolate and possesses also a second catalytic activity converting 5,10-methenyl-tetrahydrofolate to 5-formyl-tetrahydrofolate in the presence of glycine [PMID 2201683] [PMID 1536856]. In the next reaction(s) folylpolyglutamate synthase catalyzes the stepwise formation of polyglutamates from various folates [PMID 11752472] which range from terahydrofolate polyglutamates over N10formyl-tetrahydrofolates to 5,10-methylene-tetrahydrofolates. The intermediary step of the reversible formation of N10formyl-tetrahydrofolate from tetrahydrofolate is carried out by formate-tetrahydrofolate ligase (syn. 10-formyl-THF synthetase) which has been demonstrated to possess a monofunctional activity in plants in contrast to the trifunctional complex in other eucaryotes [PMID 1644815] [PMID 12668769].
